Pathway: Phosphonate and phosphinate metabolism - Lactiplantibacillus plantarum JDM1
KEGG pathway lpj00440
Organism: Lactiplantibacillus plantarum JDM1 (Prokaryotes > Bacteria > Bacilli > Lactiplantibacillus)
Genes are placed on KEGG's reference pathway by orthology. The organism may not use every step.
Class: Metabolism > Metabolism of other amino acids

Reactions:
Phosphonoacetaldehyde => Acetaldehyde. Phosphonoacetaldehyde + H2O <=> Acetaldehyde + Orthophosphate (R00747, EC 3.11.1.1). Catalysed by phosphonoacetaldehyde hydrolase: phnX (JDM1_0587).
2-Aminoethylphosphonate => Phosphonoacetaldehyde. 2-Aminoethylphosphonate + Pyruvate <=> Phosphonoacetaldehyde + L-Alanine (R04152, EC 2.6.1.37). Catalysed by 2-aminoethylphosphonate-pyruvate transaminase: phnW (JDM1_0586).
